# Base excision repair - Coprinopsis cinerea (gray shag)
KEGG pathway cci03410
Organism: Coprinopsis cinerea (gray shag) (Eukaryotes > Fungi > Basidiomycetes > Agaricomycetes)
The steps and any description are KEGG's general ones. This genome's genes are matched to them by orthology.
Class: Genetic Information Processing > Replication and repair

Base excision repair (BER) is the predominant DNA damage repair pathway for the processing of small base lesions, derived from oxidation and alkylation damages. BER is normally defined as DNA repair initiated by lesion-specific DNA glycosylases and completed by either of the two sub-pathways: short-patch BER where only one nucleotide is replaced and long-patch BER where 2-13 nucleotides are replaced. Each sub-pathway of BER relies on the formation of protein complexes that assemble at the site of the DNA lesion and facilitate repair in a coordinated fashion. This process of complex formation appears to provide an increase in specificity and efficiency to the BER pathway, thereby facilitating the maintenance of genome integrity by preventing the accumulation of highly toxic repair intermediates.

## Genes
  CC1G_01194: N-glycosylase/DNA lyase [K03660; EC 3.2.2.-, 4.2.99.18]
  CC1G_03889: DNA-(apurinic or apyrimidinic site) lyase [K10773; EC 3.2.2.-, 4.2.99.18]
  CC1G_10296: uracil-DNA glycosylase [K03648; EC 3.2.2.27]
  CC1G_15688: A/G-specific adenine DNA glycosylase [K03575; EC 3.2.2.31]
  CC1G_11852: hypothetical protein [K10801; EC 3.2.2.-]
  CC1G_09247: hypothetical protein [K20813; EC 3.2.2.29]
  CC1G_13815: endonuclease IV [K10771; EC 3.1.11.2]
  CC1G_01133: DNA-(apurinic or apyrimidinic site) lyase [K10771; EC 3.1.11.2]
  CC1G_05202: polynucleotide kinase 3'-phosphatase [K08073; EC 3.1.3.32, 2.7.1.78]
  CC1G_01574: hypothetical protein [K10862; EC 3.1.4.-]
  CC1G_00661: hypothetical protein [K02330; EC 2.7.7.7, 4.2.99.-]
  CC1G_01597: DNA polymerase lambda [K03512; EC 2.7.7.7, 4.2.99.-]
  CC1G_04200: poly(ADP)-ribose polymerase [K10798; EC 2.4.2.-]
  CC1G_04299: hypothetical protein [K10863; EC 3.6.1.70, 3.6.1.71, 3.6.1.72]
  CC1G_08656: gamma DNA-directed DNA polymerase [K02332; EC 2.7.7.7]
  CC1G_05692: delta DNA polymerase [K02327; EC 2.7.7.7]
  CC1G_11690: delta DNA polymerase [K02327; EC 2.7.7.7]
  CC1G_03792: DNA polymerase subunit delta-2 [K02328]
  CC1G_00910: hypothetical protein [K03504]
  CC1G_14810: hypothetical protein [K03505]
  CC1G_09909: DNA polymerase epsilon catalytic subunit A [K02324; EC 2.7.7.7]
  CC1G_00389: epsilon DNA polymerase [K02325; EC 2.7.7.7]
  CC1G_12238: hypothetical protein [K02326; EC 2.7.7.7]
  CC1G_02946: hypothetical protein [K03506; EC 2.7.7.7]
  CC1G_05633: PCNA [K04802]
  CC1G_11113: purine nucleotide binding protein [K10754]
  CC1G_01803: replication factor C subunit 4 [K10755]
  CC1G_10825: replication factor C [K10755]
  CC1G_00877: DNA replication factor [K10756]
  CC1G_11164: DNA clamp loader [K10756]
  CC1G_08033: flap endonuclease-1 [K04799; EC 3.1.-.-]
  CC1G_07679: hypothetical protein [K04799; EC 3.1.-.-]
  CC1G_11289: DNA ligase I [K10747; EC 6.5.1.1, 6.5.1.6, 6.5.1.7]
  CC1G_03765: AtMMH-1 [K10563; EC 3.2.2.23, 4.2.99.18]
  CC1G_14150: hypothetical protein [K01247; EC 3.2.2.21]
